Pathway: Cornified envelope formation - Seriola dumerili (greater amberjack)
KEGG pathway sdu04382
Organism: Seriola dumerili (greater amberjack) (Eukaryotes > Animals > Fishes > other Teleostei)
The steps and any description are KEGG's general ones. This genome's genes are matched to them by orthology.
Class: Organismal Systems > Development and regeneration

[Interactions and regulation (reference wiring, genes placed by orthology)]
Ultra-long-chain omega-hydroxy fatty acid binds the complex of krt5 group (krt5, 111217337 [KRT2], 111221508 [KRT2], 111221532 [KRT2], si:dkey-222f2.1, 111230712 [KRT2], 111236700 [KRT2]) + 111231864 [DSG2].

[Genes]
sptlc3 (111220609): serine palmitoyltransferase 3 [K00654; EC 2.3.1.50]
sptlc1 (111221174): serine palmitoyltransferase 1 [K00654; EC 2.3.1.50]
111225762: serine palmitoyltransferase 2-like [K00654; EC 2.3.1.50]
sptlc2b (111235747): serine palmitoyltransferase 2-like [K00654; EC 2.3.1.50]
ugcg (111238820): ceramide glucosyltransferase [K00720; EC 2.4.1.80]
gba1 (111229964): glucosylceramidase [K01201; EC 3.2.1.45]
furina (111221567): furin-1-like [K01349; EC 3.4.21.75]
furinb (111228587): furin [K01349; EC 3.4.21.75]
111217029: calpain-A-like [K01367; EC 3.4.22.52]
111220564: calpain-1 catalytic subunit-like isoform X1 [K01367; EC 3.4.22.52]
111225630: calpain-1 catalytic subunit-like [K01367; EC 3.4.22.52]
capn1 (111235646): calpain-1 catalytic subunit-like [K01367; EC 3.4.22.52]
111237566: calpain-1 catalytic subunit-like [K01367; EC 3.4.22.52]
blmh (111233421): bleomycin hydrolase [K01372; EC 3.4.22.40]
padi2 (111233533): protein-arginine deiminase type-2 isoform X1 [K01481; EC 3.5.3.15]
hal (111229901): histidine ammonia-lyase [K01745; EC 4.3.1.3]
ppp2r1bb (111228032): serine\/threonine-protein phosphatase 2A 65 kDa regulatory subunit A beta isoform [K03456]
ppp2r2ba (111226604): serine\/threonine-protein phosphatase 2A 55 kDa regulatory subunit B beta isoform isoform X1 [K04354]
ppp2r2aa (111228651): serine\/threonine-protein phosphatase 2A 55 kDa regulatory subunit B alpha isoform [K04354]
ppp2r2ca (111231485): serine\/threonine-protein phosphatase 2A 55 kDa regulatory subunit B gamma isoform-like [K04354]
ppp2r2c (111232403): protein phosphatase 2, regulatory subunit B, gamma isoform X1 [K04354]
ppp2r2d (111235194): serine\/threonine-protein phosphatase 2A 55 kDa regulatory subunit B delta isoform [K04354]
ppp2r2ab (111238473): serine\/threonine-protein phosphatase 2A 55 kDa regulatory subunit B alpha isoform-like [K04354]
111226526: serine/threonine-protein phosphatase 2A catalytic subunit alpha isoform-like isoform X1 [K04382; EC 3.1.3.16]
ppp2cab (111234362): serine/threonine-protein phosphatase 2A catalytic subunit alpha isoform [K04382; EC 3.1.3.16]
ppp2cb (111236941): serine/threonine-protein phosphatase 2A catalytic subunit beta isoform [K04382; EC 3.1.3.16]
kdsr (111239012): 3-ketodihydrosphingosine reductase [K04708; EC 1.1.1.102]
tgm1l1 (111223844): protein-glutamine gamma-glutamyltransferase K-like [K05619; EC 2.3.2.13]
111226357: protein-glutamine gamma-glutamyltransferase K-like [K05619; EC 2.3.2.13]
111230698: protein-glutamine gamma-glutamyltransferase 2-like [K05622; EC 2.3.2.13]
tgm8 (111231564): protein-glutamine gamma-glutamyltransferase E-like [K05622; EC 2.3.2.13]
tgm5l (111233573): protein-glutamine gamma-glutamyltransferase 5-like [K05622; EC 2.3.2.13]
abca12 (111218715): ATP-binding cassette sub-family A member 12 [K05646]
tjp1b (111229539): tight junction protein ZO-1-like isoform X1 [K05701]
tjp1a (111238329): tight junction protein ZO-1-like isoform X1 [K05701]
111216623: claudin-19-like isoform X1 [K06087]
111216860: claudin-4-like [K06087]
cldnf (111216863): claudin-4-like [K06087]
111216869: claudin-4-like [K06087]
cldne (111216878): claudin-4-like [K06087]
111216884: claudin-3-like [K06087]
111216886: claudin-4-like [K06087]
111216893: claudin-4-like [K06087]
111216908: claudin-4-like [K06087]
cldnj (111216934): claudin-4-like [K06087]
111216935: claudin-1-like isoform X1 [K06087]
111216959: claudin-3-like [K06087]
cldn3d (111217048): claudin-4-like [K06087]
111217049: claudin-4-like [K06087]
111217050: claudin-4-like [K06087]
111217051: claudin-like protein ZF-A89 [K06087]
cldn29 (111217052): claudin-4-like [K06087]
111217053: claudin-4-like [K06087]
cldn2 (111217119): claudin-14-like [K06087]
111217122: claudin-4-like [K06087]
111217128: claudin-3-like [K06087]
111217182: claudin-4-like [K06087]
cldni (111217441): claudin-4-like [K06087]
cldn10l2 (111218576): claudin-10-like [K06087]
111218577: claudin-10-like isoform X1 [K06087]
111218587: claudin-10-like [K06087]
cldn14 (111218755): claudin-14 [K06087]
cldn19 (111221673): claudin-19 isoform X1 [K06087]
cldn7b (111222319): claudin-7-B-like [K06087]
111222662: claudin-10-like [K06087]
cldn10a (111222663): claudin-10-like [K06087]
cldn10d (111222746): claudin-10-like [K06087]
cldn10e (111222758): claudin-10-like [K06087]
111222760: claudin-34-like [K06087]
111223245: claudin-4-like [K06087]
cldn5b (111224279): claudin-5-like [K06087]
111224437: claudin-8-like [K06087]
111224452: claudin-17-like [K06087]
cldn8.1 (111224464): claudin-8-like [K06087]
cldn20 (111225529): claudin-20 [K06087]
cldn11a (111225662): claudin-11-like [K06087]
cldn23l (111226035): claudin-23-like [K06087]
cldn7a (111226920): claudin-7-A [K06087]
cldnk (111227182): claudin-4-like [K06087]
cldn18 (111228839): claudin-18-like [K06087]
cldn1 (111229012): claudin-1-like [K06087]
111229458: claudin-9-like [K06087]
cldn26 (111231759): putative claudin-24 [K06087]
cldn34a (111231858): claudin-34-like [K06087]
111231863: putative claudin-24 [K06087]
111231902: claudin-18-like [K06087]
cldn15la (111233298): claudin-15-like [K06087]
111234591: claudin-15-like [K06087]
111235553: putative claudin-24 [K06087]
cldn15a (111235593): claudin-15-like [K06087]
111236243: claudin-20-like [K06087]
cldn12 (111237176): claudin-12 [K06087]
cldn5a (111237711): claudin-5-like [K06087]
cldn11b (111238322): claudin-11 [K06087]
cldn23.1 (111239310): claudin-23-like [K06087]
si:ch73-61d6.3 (111217390): occludin-like [K06088]
oclna (111217842): occludin-like [K06088]
oclnb (111228833): occludin [K06088]
ocln1 (111228955): occludin-like [K06088]
col4a3 (111216864): collagen alpha-5(IV) chain-like isoform X1 [K06237]
col4a4 (111216873): collagen alpha-4(IV) chain-like isoform X1 [K06237]
col4a2 (111218339): collagen alpha-2(IV) chain [K06237]
col4a1 (111218340): collagen alpha-1(IV) chain [K06237]
111229096: collagen alpha-1(IV) chain-like isoform X1 [K06237]
111229098: collagen alpha-4(IV) chain-like [K06237]
col4a5 (111233472): collagen alpha-5(IV) chain [K06237]
col4a6 (111233488): collagen alpha-6(IV) chain [K06237]
lama5 (111234903): laminin subunit alpha-5 [K06240]
lama3 (111238966): laminin subunit alpha-3 [K06240]
lamb3 (111221777): laminin subunit beta-3 [K06244]
111231768: laminin subunit gamma-2-like [K06246]
111231770: laminin subunit gamma-2-like [K06246]
itga6a (111218427): integrin alpha-6 [K06485]
111228974: integrin alpha-6-like isoform X1 [K06485]
111232581: integrin alpha-6-like [K06485]
itgb4 (111220033): integrin beta-4 isoform X1 [K06525]
111231864: desmoglein-3-like [K07597]
col17a1b (111235166): collagen alpha-1(XVII) chain-like [K07603]
111217886: keratin, type I cytoskeletal 19-like [K07604]
111221983: keratin, type I cytoskeletal 18-like [K07604]
111226833: keratin, type I cytoskeletal 13-like [K07604]
111226842: keratin, type I cytoskeletal 13-like [K07604]
111226843: keratin, type I cytoskeletal 13-like [K07604]
111226854: keratin, type I cytoskeletal 50 kDa-like [K07604]
111226865: keratin, type I cytoskeletal 13-like [K07604]
111226870: keratin, type I cytoskeletal 13-like [K07604]
krt98 (111229208): keratin, type I cytoskeletal 13-like [K07604]
krt15 (111229213): keratin, type I cytoskeletal 13-like [K07604]
111229214: keratin, type I cytoskeletal 19-like [K07604]
krt94 (111229301): keratin, type I cytoskeletal 13-like [K07604]
krt18a.1 (111230713): keratin, type I cytoskeletal 18-like [K07604]
111230720: keratin, type I cytoskeletal 18-like [K07604]
si:ch211-243g18.2 (111234207): keratin, type I cytoskeletal 18-like [K07604]
krt1-c5 (111236504): keratin, type I cytoskeletal 18-like [K07604]
111236697: keratin, type I cytoskeletal 18-like isoform X1 [K07604]
111217337: keratin, type II cytoskeletal 8-like [K07605]
krt5 (111221296): keratin, type II cytoskeletal-like [K07605]
111221508: keratin, type II cytoskeletal 8-like [K07605]
111221532: keratin, type II cytoskeletal 8-like [K07605]
si:dkey-222f2.1 (111224366): intermediate filament protein ON3-like [K07605]
111230712: intermediate filament protein ON3-like [K07605]
111236700: keratin, type II cytoskeletal 8-like isoform X1 [K07605]
111221013: suppressor of tumorigenicity 14 protein homolog [K08670; EC 3.4.21.109]
st14a (111233649): suppressor of tumorigenicity 14 protein [K08670; EC 3.4.21.109]
st14 (111234044): suppressor of tumorigenicity 14 protein homolog [K08670; EC 3.4.21.109]
111235457: suppressor of tumorigenicity 14 protein homolog [K08670; EC 3.4.21.109]
ephx2 (111234755): bifunctional epoxide hydrolase 2 [K08726; EC 3.3.2.10, 3.1.3.76]
slc27a1a (111227292): long-chain fatty acid transport protein 1 [K08745; EC 6.2.1.-]
111229297: long-chain fatty acid transport protein 1-like [K08745; EC 6.2.1.-]
slc27a4 (111238757): long-chain fatty acid transport protein 4 isoform X1 [K08745; EC 6.2.1.-]
elovl1b (111232160): elongation of very long chain fatty acids protein 1-like [K10247; EC 2.3.1.199]
elovl1a (111238981): elongation of very long chain fatty acids protein 1-like [K10247; EC 2.3.1.199]
elovl4a (111227693): elongation of very long chain fatty acids protein 4-like [K10249; EC 2.3.1.199]
elovl8b (111232162): elongation of very long chain fatty acids protein 4-like [K10249; EC 2.3.1.199]
elovl8a (111239138): elongation of very long chain fatty acids protein 4-like [K10249; EC 2.3.1.199]
elovl4b (111239212): elongation of very long chain fatty acids protein 4-like [K10249; EC 2.3.1.199]
dsp (111231030): desmoplakin isoform X1 [K10381]
dst (111234991): dystonin isoform X1 [K10382]
evpla (111236345): envoplakin [K10383]
evplb (111238113): envoplakin-like [K10383]
ppl (111236267): periplakin [K10386]
pkp1a (111218929): plakophilin-1 [K10387]
pkp1b (111219408): plakophilin-1-like [K10387]
pleca (111220818): plectin-like [K10388]
ppp2r3b (111218174): serine\/threonine-protein phosphatase 2A regulatory subunit B'' subunit beta-like isoform X1 [K11583]
111225776: serine\/threonine-protein phosphatase 2A regulatory subunit B'' subunit alpha-like [K11583]
ppp2r3a (111225810): serine\/threonine-protein phosphatase 2A regulatory subunit B'' subunit alpha-like [K11583]
ppp2r3c (111225943): serine\/threonine-protein phosphatase 2A regulatory subunit B'' subunit gamma [K11583]
ppp2r5d (111224178): serine\/threonine-protein phosphatase 2A 56 kDa regulatory subunit delta isoform [K11584]
ppp2r5ca (111225338): serine\/threonine-protein phosphatase 2A 56 kDa regulatory subunit gamma isoform isoform X1 [K11584]
ppp2r5eb (111225341): serine\/threonine-protein phosphatase 2A 56 kDa regulatory subunit epsilon isoform isoform X1 [K11584]
ppp2r5b (111231302): serine\/threonine-protein phosphatase 2A 56 kDa regulatory subunit beta isoform [K11584]
ppp2r5cb (111237364): serine\/threonine-protein phosphatase 2A 56 kDa regulatory subunit gamma isoform-like isoform X1 [K11584]
ppp2r5a (111237604): serine\/threonine-protein phosphatase 2A 56 kDa regulatory subunit alpha isoform isoform X1 [K11584]
pkp2 (111224830): plakophilin 2 [K12642]
111223235: 1-acylglycerol-3-phosphate O-acyltransferase ABHD5-like [K13699; EC 2.3.1.51]
abhd5a (111225842): 1-acylglycerol-3-phosphate O-acyltransferase ABHD5 [K13699; EC 2.3.1.51]
col7a1 (111222081): collagen type VII alpha [K16628]
gba2 (111235672): non-lysosomal glucosylceramidase [K17108; EC 3.2.1.45]
s100a10a (111223183): protein S100-A10 [K17274]
111236613: arachidonate 12-lipoxygenase, 12R-type-like [K18684; EC 4.2.1.152, 5.4.4.7]
111236740: arachidonate 12-lipoxygenase, 12R-type-like [K18684; EC 4.2.1.152, 5.4.4.7]
111236750: hydroperoxide isomerase ALOXE3-like [K18684; EC 4.2.1.152, 5.4.4.7]
111236756: hydroperoxide isomerase ALOXE3-like [K18684; EC 4.2.1.152, 5.4.4.7]
111223226: protein S100-A4 [K23761]
cers3a (111220178): ceramide synthase 3 [K24622; EC 2.3.1.297, 2.3.1.298]
cers3b (111228613): ceramide synthase 2-like [K24622; EC 2.3.1.297, 2.3.1.298]
kazn (111219071): kazrin [K28344]
kaznb (111224004): kazrin [K28344]
111219723: plakophilin 3 [K28841]
pkp3a (111229573): plakophilin 3 [K28841]
